Pathway: RNA degradation - Candidatus Cloacimonas acidaminovorans
KEGG pathway caci03018
Organism: Candidatus Cloacimonas acidaminovorans (Prokaryotes > Bacteria > Cloacimonadota > Cloacimonas)
Genes are placed on KEGG's reference pathway by orthology. The organism may not use every step.
Class: Genetic Information Processing > Folding, sorting and degradation

Genes
  eno (CLOAM1651): enolase (2-phosphoglycerate dehydratase) (2-phospho-D-glycerate hydro-lyase) [K01689; EC 4.2.1.11]
  pnp (CLOAM1473): polynucleotide phosphorylase/polyadenylase [K00962; EC 2.7.7.8]
  CLOAM0909: putative ribonuclease R [K12573; EC 3.1.13.1]
  rho (CLOAM0952): transcription termination factor [K03628]
  CLOAM0537: KH domain/HD domain protein [K18682; EC 3.1.-.-]
  dnaK (CLOAM0757): Chaperone protein dnaK (Heat shock protein 70) (Heat shock 70 kDa protein) (HSP70) [K04043]
  groL (CLOAM1649): Cpn60 chaperonin GroEL, large subunit of GroESL [K04077; EC 5.6.1.7]
